FMN biosynthesis in Strongylocentrotus purpuratus

Class: Cofactor biosynthesis. Proteins placed by automatic annotation (unreviewed entries).

Sub-pathway: FMN from riboflavin (ATP route)
Step 1 of 1: riboflavin kinase (EC 2.7.1.26). Genes: LOC584749 (A0A7M7MZW9)
  riboflavin + ATP = FMN + ADP + H(+) [RHEA:14357]
